Protein pupylation in Mycobacterium nonchromogenicum

Class: Protein modification. Proteins placed by automatic annotation (unreviewed entries).

Other members. Genes: pafA (AWC18_14805, A0A1X1Z701)
